Thiamine diphosphate biosynthesis in Rhodinocichla rosea

Class: Cofactor biosynthesis. Proteins placed by automatic annotation (unreviewed entries).

Sub-pathway: thiamine diphosphate from thiamine
Step 1 of 1. Genes: Tpk1 (RHOROS_R13094, A0A7K8RT20)
  thiamine + UTP = thiamine diphosphate + UMP + H(+) [RHEA:79423]
